Protein lipoylation via endogenous pathway in Sanguibacter gelidistatuariae

Class: Protein modification. Proteins placed by automatic annotation (unreviewed entries).

Sub-pathway: protein N(6)-(lipoyl)lysine from octanoyl-[acyl-carrier-protein]
Step 1 of 2: lipoyl(octanoyl) transferase (EC 2.3.1.181). Genes: lipB (SAMN05216410_2618, A0A1G6R7C2)
  octanoyl-[ACP] + L-lysyl-[protein] = N(6)-octanoyl-L-lysyl-[protein] + holo-[ACP] + H(+) [RHEA:17665]
Step 2 of 2: lipoyl synthase (EC 2.8.1.8). Genes: lipA (SAMN05216410_2617, A0A1G6R764)
  [[Fe-S] cluster scaffold protein carrying a second [4Fe-4S](2+) cluster] + N(6)-octanoyl-L-lysyl-[protein] + 2 oxidized [2Fe-2S]-[ferredoxin] + 2 S-adenosyl-L-methionine + 4 H(+) = [[Fe-S] cluster scaffold protein] + N(6)-[(R)-dihydrolipoyl]-L-lysyl-[protein] + 4 Fe(3+) + 2 hydrogen sulfide + 2 5'-deoxyadenosine + 2 L-methionine + 2 reduced [2Fe-2S]-[ferredoxin] [RHEA:16585]
